Cell wall biosynthesis in Halomonas campaniensis LS21
Subsystem of AGORA2 Halomonas campaniensis LS21, a genome-scale metabolic model of Halomonas campaniensis LS21, version 2.01. It holds 22 reactions and 19 genes.
Reactions are grouped by the subsystem they have in other AGORA2 strains.

- Ethanolamine => Acetaldehyde + Ammonium in the cytoplasm. Ethanolamine ammonia-lyase (EC 4.3.1.7), encoded by FF32_RS08905 or FF32_RS08910.
- Acetyl-CoA + D-Glucosamine 1-phosphate => N-Acetyl-D-glucosamine 1-phosphate + CoA + H+ in the cytoplasm. glucosamine-1-phosphate N-acetyltransferase (EC 2.3.1.157), encoded by FF32_RS05900 and FF32_RS05900.
- ATP + Ammonium + Undecaprenyl-diphospho-N-acetylmuramoyl-(N-acetylglucosamine)-L-alanyl-D-glutamyl-L-lysyl-D-alanyl-D-alanine => ADP + H+ + phosphate + Undecaprenyl-diphospho-N-acetylmuramoyl-(N-acetylglucosamine)-L-alanyl-D-glutaminyl-L-lysyl-D-alanyl-D-alanine in the cytoplasm. glutamine synthetase (uaaAgld) (EC 6.3.1.2), encoded by FF32_RS07275.
- Glycerol 3-phosphate + fa6coa,Iso-C16:0 CoA Isohexadecanoyl-CoA <=> 1-hexadecanoyl-sn-glycerol 3-phosphate + CoA in the cytoplasm. Hexadecanoyl(palmitoyl)-glycerol-3-phosphate O-acyltransferase, encoded by FF32_RS16825 and FF32_RS01475.
- D-Glucosamine 1-phosphate <=> D-Glucosamine 6-phosphate in the cytoplasm. phosphoglucosamine mutase (EC 5.4.2.10), encoded by FF32_RS17895 or FF32_RS07725.
- Glycerol 3-phosphate + Stearoyl-CoA (n-C18:0CoA) => 1-octadecanoyl-sn-glycerol 3-phosphate + CoA in the cytoplasm. Stearoyl-glycerol-3-phosphate O-acyltransferase, encoded by FF32_RS01475 and FF32_RS16825.
- Glycerol 3-phosphate + Tetradecanoyl-CoA (n-C14:0CoA) <=> 1-tetradecanoyl-sn-glycerol 3-phosphate + CoA in the cytoplasm. Tetradecanoyl-CoA(myristoyl)-glycerol-3-phosphate O-acyltransferase, encoded by FF32_RS01475 and FF32_RS16825.
- dTDP-4-dehydro-6-deoxy-alpha-D-glucose(2-) => dTDP-4-dehydro-6-deoxy-L-mannose(2-) in the cytoplasm. DTDP-4-Dehydrorhamnose 3, 5-Epimerase (EC 5.1.3.13), encoded by FF32_RS09470 or FF32_RS18005.
- H+ + NADPH + UDP-N-acetyl-3-O-(1-carboxyvinyl)-D-glucosamine => NADP+ + UDP-N-acetylmuramate in the cytoplasm. UDP-N-acetylenolpyruvoylglucosamine reductase (EC 1.1.1.158), encoded by FF32_RS16865.
- L-alanine + ATP + UDP-N-acetylmuramate => ADP + H+ + phosphate + UDP-N-acetylmuramoyl-L-alanine in the cytoplasm. UDP-N-acetylmuramoyl-L-alanine synthetase (EC 6.3.2.8), encoded by FF32_RS16975.
- ATP + D-Glutamate + UDP-N-acetylmuramoyl-L-alanine => ADP + H+ + phosphate + UDP-N-acetylmuramoyl-L-alanyl-D-glutamate in the cytoplasm. UDP-N-acetylmuramoyl-L-alanyl-D-glutamate synthetase (EC 6.3.2.9), encoded by FF32_RS16990.
- meso-2,6-Diaminoheptanedioate + ATP + UDP-N-acetylmuramoyl-L-alanyl-D-glutamate => ADP + H+ + phosphate + UDP-N-acetylmuramoyl-L-alanyl-D-gamma-glutamyl-meso-2,6-diaminopimelate in the cytoplasm. UDP-N-acetylmuramoyl-L-alanyl-D-glutamyl-meso-2,6-diaminopimelate synthetase (EC 6.3.2.13), encoded by FF32_RS17005.
- D-Alanyl-D-alanine + ATP + UDP-N-acetylmuramoyl-L-alanyl-D-gamma-glutamyl-meso-2,6-diaminopimelate => ADP + H+ + phosphate + UDP-N-acetylmuramoyl-L-alanyl-D-glutamyl-meso-2,6-diaminopimeloyl-D-alanyl-D-alanine in the cytoplasm. UDP-N-acetylmuramoyl-L-alanyl-D-glutamyl-meso-2,6-diaminopimeloyl-D-alanyl-D-alanine synthetase (EC 6.3.2.15), no gene assigned.
- Undecaprenyl phosphate + UDP-N-acetylmuramoyl-L-alanyl-D-glutamyl-meso-2,6-diaminopimeloyl-D-alanyl-D-alanine => Undecaprenyl-diphospho-N-acetylmuramoyl-L-alanyl-D-glutamyl-meso-2,6-diaminopimeloyl-D-alanyl-D-alanine + UMP in the cytoplasm. phospho-N-acetylmuramoyl-pentapeptide-transferase (meso-2,6-diaminopimelate) (EC 2.7.8.13), encoded by FF32_RS16995.
- UDP-N-acetyl-alpha-D-glucosamine(2-) + Undecaprenyl-diphospho-N-acetylmuramoyl-L-alanyl-D-glutamyl-meso-2,6-diaminopimeloyl-D-alanyl-D-alanine => H+ + Undecaprenyl-diphospho-N-acetylmuramoyl-(N-acetylglucosamine)-L-ala-D-glu-meso-2,6-diaminopimeloyl-D-ala-D-ala + UDP in the cytoplasm. UDP-N-acetylglucosamine-N-acetylmuramyl-(pentapeptide)pyrophosphoryl-undecaprenol N-acetylglucosamine transferase (EC 2.4.1.227), encoded by FF32_RS16980.
- ATP + Ammonium + Undecaprenyl-diphospho-N-acetylmuramoyl-(N-acetylglucosamine)-L-ala-D-glu-meso-2,6-diaminopimeloyl-D-ala-D-ala => ADP + H+ + phosphate + Undecaprenyl-diphospho-N-acetylmuramoyl-(N-acetylglucosamine)-L-alanyl-D-glutaminyl-meso-2,6-diaminopimeloyl-D-alanyl-D-alanine in the cytoplasm. glutamine synthetase (uaagmda) (EC 6.3.1.2), encoded by FF32_RS07275.
- Peptidoglycan polymer (n-1 subunits) + H+ + Undecaprenyl-diphospho-N-acetylmuramoyl-(N-acetylglucosamine)-L-ala-D-glu-meso-2,6-diaminopimeloyl-D-ala-D-ala => Peptidoglycan polymer (n subunits) + CO2 + Undecaprenyl diphosphate in the cytoplasm. Peptidoglycan subunit synthesis, encoded by FF32_RS09365.
- H2O + Undecaprenyl diphosphate => H+ + phosphate + Undecaprenyl phosphate in the cytoplasm. undecaprenyl-diphosphatase (EC 3.6.1.27), encoded by FF32_RS05910.
- UDP-N-acetylmuramoyl-L-alanyl-gamma-D-glutamyl-L-lysyl-D-alanyl-D-alanine + Undecaprenyl phosphate => Undecaprenyl-diphospho-N-acetylmuramoyl-L-alanyl-gamma-D-glutamyl-L-lysyl-D-alanyl-D-alanine + UMP in the cytoplasm. phospho-N-acetylmuramoyl-pentapeptide-transferase (gamma-glutamate) (EC 2.7.8.13), encoded by FF32_RS16995.
- Undecaprenyl-diphospho-N-acetylmuramoyl-L-alanyl-gamma-D-glutamyl-L-lysyl-D-alanyl-D-alanine + UDP-N-acetyl-alpha-D-glucosamine(2-) => H+ + Undecaprenyl-diphospho-N-acetylmuramoyl-(N-acetylglucosamine)-L-alanyl-gamma-D-glutamyl-L-lysyl-D-alanyl-D-alanine + UDP in the cytoplasm. UDP-N-acetylglucosamine-N-acetylmuramyl-(pentapeptide)pyrophosphoryl-undecaprenol N-acetylglucosamine transferase (EC 2.4.1.227), encoded by FF32_RS16980.
- ATP + Ammonium + Undecaprenyl-diphospho-N-acetylmuramoyl-(N-acetylglucosamine)-L-alanyl-gamma-D-glutamyl-L-lysyl-D-alanyl-D-alanine => ADP + H+ + phosphate + Undecaprenyl-diphospho-N-acetylmuramoyl-(N-acetylglucosamine)-L-alanyl-D-isoglutaminyl-L-lysyl-D-alanyl-D-alanine in the cytoplasm. glutamine synthetase (uaaGgla) (EC 6.3.1.2), encoded by FF32_RS07275.
- Farnesyl diphosphate + 8 Isopentenyl diphosphate => 8 Diphosphate + Undecaprenyl diphosphate in the cytoplasm. Undecaprenyl diphosphate synthase (EC 2.5.1.31), encoded by FF32_RS08595.

Genes: FF32_RS08905, FF32_RS08910, FF32_RS05900, FF32_RS07275, FF32_RS16825, FF32_RS01475, FF32_RS16995, FF32_RS09365, FF32_RS17895, FF32_RS07725, FF32_RS09470, FF32_RS18005, FF32_RS17005, FF32_RS16980, FF32_RS16990, FF32_RS16975, FF32_RS16865, FF32_RS05910, FF32_RS08595